Protoporphyrin-IX biosynthesis in Tessaracoccus flavescens

Class: Porphyrin-containing compound metabolism. Proteins placed by automatic annotation (unreviewed entries).

Sub-pathway: 5-aminolevulinate from L-glutamyl-tRNA(Glu)
Step 1 of 2: glutamyl-tRNA reductase (EC 1.2.1.70). Genes: hemA (BW733_01210, A0A1Q2CU71)
  (S)-4-amino-5-oxopentanoate + tRNA(Glu) + NADP(+) = L-glutamyl-tRNA(Glu) + NADPH + H(+) [RHEA:12344]
Step 2 of 2: glutamate-1-semialdehyde 2,1-aminomutase (EC 5.4.3.8). Genes: hemL (BW733_01185, A0A1Q2CU80)
  (S)-4-amino-5-oxopentanoate = 5-aminolevulinate [RHEA:14265]

Sub-pathway: coproporphyrinogen-III from 5-aminolevulinate
Step 1 of 4: porphobilinogen synthase (EC 4.2.1.24). Genes: BW733_01190 (A0A1Q2CU59)
  2 5-aminolevulinate = porphobilinogen + 2 H2O + H(+) [RHEA:24064]
Step 4 of 4: uroporphyrinogen decarboxylase (EC 4.1.1.37). Genes: hemE (BW733_01205, A0A1Q2CU84)
  uroporphyrinogen III + 4 H(+) = coproporphyrinogen III + 4 CO2 [RHEA:19865]
